# Phytohormone action > jasmonic acid > conjugation and degradation > jasmonoyl-amino acid carboxylase

Organism: Malus domestica
Source: MapMan bin assignment (PLAZA 5.0)

Genes assigned to this bin (4):
MD03G1140700 MD11G1171100 MD12G1022700 MD14G1019500

Identifier: 11.7.3.3
Parent bin: Phytohormone action > jasmonic acid > conjugation and degradation
